Lipoprotein biosynthesis (diacylglyceryl transfer) in Knoellia aerolata DSM 18566

Class: Protein modification. Proteins placed by automatic annotation (unreviewed entries).

Member: phosphatidylglycerol--prolipoprotein diacylglyceryl transferase (EC 2.5.1.145). Genes: lgt (N801_11135, A0A0A0K126)
  L-cysteinyl-[prolipoprotein] + a 1,2-diacyl-sn-glycero-3-phospho-(1'-sn-glycerol) = an S-1,2-diacyl-sn-glyceryl-L-cysteinyl-[prolipoprotein] + sn-glycerol 1-phosphate + H(+) [RHEA:56712]
